# Cobalamin transport and metabolism - Sulfitobacter mediterraneus
KEGG pathway smed04980
Organism: Sulfitobacter mediterraneus (Prokaryotes > Bacteria > Alphaproteobacteria > Sulfitobacter)
Derived from the reference map by orthology, which does not show that the pathway is active here.
Class: Organismal Systems > Digestive system

[Interactions and regulation (reference wiring, genes placed by orthology)]
  Key: -> activation, -| inhibition, => induced expression, =| repressed expression, --- binding, -+- dissociation, ..> indirect effect, -/- lost interaction, ... state change.
  JNX03_10885 [MMAB] -> Cob(II)alamin (binding/association)
  Cobamide coenzyme -> scpA
  Cobamide coenzyme --- meaB
  meaB --- scpA

[Genes]
  JNX03_10885: cob(I)yrinic acid a,c-diamide adenosyltransferase [K00798; EC 2.5.1.17]
  meaB (JNX03_00115): methylmalonyl Co-A mutase-associated GTPase MeaB [K07588; EC 3.6.5.-]
  scpA (JNX03_07750): methylmalonyl-CoA mutase [K01847; EC 5.4.99.2]
  JNX03_04925: methyltetrahydrofolate cobalamin methyltransferase [K00548; EC 2.1.1.13]
  bmt (JNX03_05185): betaine--homocysteine S-methyltransferase [K00548; EC 2.1.1.13]
